Organism: Phyllobacterium phragmitis. Proteins placed by automatic annotation (unreviewed entries).

Sub-pathway: glutaryl-CoA from L-lysine
Step 6 of 6: dihydrolipoyllysine-residue succinyltransferase (EC 2.3.1.61). Genes: C5748_07570 (A0A2S9IV68)
  N(6)-[(R)-dihydrolipoyl]-L-lysyl-[protein] + succinyl-CoA = N(6)-[(R)-S(8)-succinyldihydrolipoyl]-L-lysyl-[protein] + CoA [RHEA:15213]

Pathway: L-lysine degradation via saccharopine pathway (amino-acid degradation) in Phyllobacterium phragmitis.
